# Multi-process regulation > calcium-dependent signalling > calcium sensor and kinase (CCaMK)

Organism: Acer truncatum
Source: MapMan bin assignment (PLAZA 5.0)

Genes assigned to this bin (1):
- Atru.chr12.1136

Identifier: 27.7.5
Parent bin: Multi-process regulation > calcium-dependent signalling
